Alpha-ribazole biosynthesis in Actinacidiphila paucisporea

Class: Nucleoside biosynthesis. Proteins placed by automatic annotation (unreviewed entries).

Sub-pathway: alpha-ribazole from 5,6-dimethylbenzimidazole
Step 1 of 2: nicotinate-nucleotide--dimethylbenzimidazole phosphoribosyltransferase (EC 2.4.2.21). Genes: SAMN05216499_106303 (A0A1M7E600), cobT (SAMN05216499_111164, A0A1M7J8P8)
  5,6-dimethylbenzimidazole + nicotinate beta-D-ribonucleotide = alpha-ribazole 5'-phosphate + nicotinate + H(+) [RHEA:11196]
